EMBL GEMs Streptomyces melanosporofaciens DSM 40318: Nucleotides and nucleic acids
Organism: Streptomyces melanosporofaciens DSM 40318
4 reactions and 1 gene.
The model file names no subsystems; reactions are grouped by the subsystem or pathway that their identifiers have in BiGG, VMH, KEGG or MetaCyc, so a group may be only a fragment of its pathway.

1. 3  nucleotidase  3  AMP, EC 3.1.3.6
   H2O + 3'-AMP → Adenosine + Phosphate  (cytosol)
   Genes: WP_093460995.1

2. 3  nucleotidase  3  UMP, EC 3.1.3.6
   H2O + 3'-UMP → Phosphate + Uridine  (cytosol)
   Genes: WP_093460995.1

3. 3  nucleotidase  3  cMP, EC 3.1.3.6
   H2O + 3'-cmp → Cytidine + Phosphate  (cytosol)
   Genes: WP_093460995.1

4. 3  nucleotidase  guanosine 3  phosphate, EC 3.1.3.6
   H2O + 3'-GMP → Guanosine + Phosphate  (cytosol)
   Genes: WP_093460995.1